lysine degradation II

Organism: Solanum lycopersicum
Source: LycoCyc Gramene table (computationally predicted pathway/genome database)

Reaction steps:
1. L-lysine + 2-oxoglutarate + NADPH + H+ => H2O + NADP+ + L-saccharopine (EC 1.5.1.8; 1.5.1.8-RXN)
   enzyme: lysine-ketoglutarate reductase||saccharopine dehydrogenase||lysine-ketoglutarate reductase, encoded by SGN-U578593, SGN-U577473
2. L-saccharopine + H2O + NAD+ => L-glutamate + (S)-2-amino-6-oxohexanoate + NADH + H+ (EC 1.5.1.9; 1.5.1.9-RXN)
   enzyme: Probable mitochondrial saccharopine dehydrogenase At5g39410, encoded by SGN-U568412, SGN-U568411, SGN-U573018
3. H2O + (S)-2-amino-6-oxohexanoate + NAD+ => 2 H+ + L-2-aminoadipate + NADH (EC 1.2.1.31; ALLYSINE-DEHYDROG-RXN)
   no enzyme is linked to this step in the database
4. L-2-aminoadipate + 2-oxoglutarate => L-glutamate + 2-oxoadipate (EC 2.6.1.39; 2-AMINOADIPATE-AMINOTRANSFERASE-RXN)
   no enzyme is linked to this step in the database
5. 2-oxoadipate + NAD+ + coenzyme A => CO2 + NADH + glutaryl-CoA (EC 1.2.1; 2-KETO-ADIPATE-DEHYDROG-RXN)
   no enzyme is linked to this step in the database

Genes (5): SGN-U578593, SGN-U577473, SGN-U568412, SGN-U568411, SGN-U573018

Identifier: LYSINE-DEG1-PWY
Synonyms: lysine degradation I
Pathway class: L-lysine Degradation
Linked pathways: glutaryl-CoA -> glutaryl-CoA degradation
Expected taxonomic range: Magnoliophyta; Metazoa
Evidence in the reference record: computational

Summary (from the reference record of this pathway):
Background

L-lysine is an essential amino acid in humans. It is required for protein synthesis, enzyme catalysis, and L-carnitine biosynthesis. The first two steps of this lysine catabolic pathway mirror the terminal steps of lysine biosynthesis in lower eukaryotes. L-lysine is converted to L-saccharopine in the first step, and this pathway is also referred to as the saccharopine pathway. In higher eukaryotes, this mitochondrial pathway is the primary pathway for lysine catabolism in most tissues. L-lysine may also be catabolized via L-pipecolate in an alternate pathway in some tissues [PMID 19932104].

About this Pathway

The first two reactions are catalyzed by bifunctional α-aminoadipic semialdehyde synthase, mitochondrial which possesses both lysine-ketoglutarate reductase and saccharopine dehydrogenase activities [PMID 10775527]. The nitrogen atom of (S)-2-amino-6-oxohexanoate is derived from the ε amino group of L-lysine. In the next step of the pathway, (S)-2-amino-6-oxohexanoate is converted to L-2-aminoadipate by α-aminoadipic semialdehyde dehydrogenase [PMID 16491085]. The enzyme kynurenine/alpha-aminoadipate aminotransferase then transaminates L-2-aminoadipate to 2-oxoadipate [PMID 12126930].

Mitochondrial probable 2-oxoglutarate dehydrogenase E1 component DHKTD1 is one of two known isoforms of the E1 subunit of the 2-ketoglutarate dehydrogenase complex. The 2-ketoglutarate dehydrogenase complex catalyzes the decarboxylation of 2-oxoglutarate to succinyl-CoA within the TCA cycle III (animals) [PMID 11477096]. The probable 2-oxoglutarate dehydrogenase E1 component DHKTD1 may mediate the decarboxylation of 2-oxoadipate to glutaryl-CoA in the last step of this pathway [PMID 23141293].
